Organism: Pseudomonas japonica. Proteins placed by automatic annotation (unreviewed entries).

Member: 6-carboxytetrahydropterin synthase (EC 4.1.2.50). Genes: SAMN05444352_109196 (A0A239F8Y8)
  7,8-dihydroneopterin 3'-triphosphate + H2O = 6-carboxy-5,6,7,8-tetrahydropterin + triphosphate + acetaldehyde + 2 H(+) [RHEA:27966]
Member: 7-carboxy-7-deazaguanine synthase (EC 4.3.99.3). Genes: queE (SAMN05444352_11080, A0A239FIW6)
  6-carboxy-5,6,7,8-tetrahydropterin + H(+) = 7-carboxy-7-carbaguanine + NH4(+) [RHEA:27974]
Member: 7-cyano-7-deazaguanine synthase (EC 6.3.4.20). Genes: queC (SAMN05444352_11081, A0A239FI95)
  7-carboxy-7-carbaguanine + NH4(+) + 2 ATP = 7-cyano-7-carbaguanine + 2 AMP + 2 diphosphate + 2 H(+) [RHEA:27982]

Pathway: 7-cyano-7-deazaguanine biosynthesis (purine metabolism) in Pseudomonas japonica.
